One subsystem of EMBL GEMs Legionella drancourtii LLAP12, a genome-scale metabolic model of Legionella drancourtii LLAP12: 10 reactions and 8 genes.
The model file names no subsystems; reactions are grouped by the subsystem or pathway that their identifiers have in BiGG, VMH, KEGG or MetaCyc, so a group may be only a fragment of its pathway.

reaction | equation | compartment | EC | gene rule | PMID
Glucose 6-phosphate dehydrogenase | D-Glucose 6-phosphate + NADP+ <-> 6-phospho-D-glucono-1,5-lactone + H+ + NADPH | cytosol | 1.1.1.49 | WP_006872339.1 | -
6-phosphogluconolactonase | 6-phospho-D-glucono-1,5-lactone + H2O -> 6-Phospho-D-gluconate + H+ | cytosol | 3.1.1.31 | WP_006872340.1 | -
6-phosphogluconate dehydratase | 6-Phospho-D-gluconate -> 2-Dehydro-3-deoxy-D-gluconate 6-phosphate + H2O | cytosol | 4.2.1.12 | WP_006872341.1 | -
2-dehydro-3-deoxy-phosphogluconate aldolase | 2-Dehydro-3-deoxy-D-gluconate 6-phosphate -> Glyceraldehyde 3-phosphate + Pyruvate | cytosol | 4.1.2.55 | WP_006870443.1 or WP_006872343.1 | -
Transaldolase | Glyceraldehyde 3-phosphate + Sedoheptulose 7-phosphate <-> D-Erythrose 4-phosphate + D-Fructose 6-phosphate | cytosol | 2.2.1.2 | - | -
Sedoheptulose 1,7-bisphosphate D-glyceraldehyde-3-phosphate-lyase | Sedoheptulose 1,7-bisphosphate <-> Dihydroxyacetone phosphate + D-Erythrose 4-phosphate | cytosol | 4.1.2.13 | - | -
Transketolase | D-Erythrose 4-phosphate + D-Xylulose 5-phosphate <-> D-Fructose 6-phosphate + Glyceraldehyde 3-phosphate | cytosol | 2.2.1.1 | WP_006869991.1 | -
Transketolase | Alpha-D-Ribose 5-phosphate + D-Xylulose 5-phosphate <-> Glyceraldehyde 3-phosphate + Sedoheptulose 7-phosphate | cytosol | 2.2.1.1 | WP_006869991.1 | -
Phosphofructokinase (s7p) | ATP + Sedoheptulose 7-phosphate -> ADP + H+ + Sedoheptulose 1,7-bisphosphate | cytosol | 2.7.1.11 | WP_006871545.1 | -
Ribulose 5-phosphate 3-epimerase | D-Ribulose 5-phosphate <-> D-Xylulose 5-phosphate | cytosol | 5.1.3.1 | WP_040534849.1 | -

Genes: WP_006870443.1, WP_006872343.1, WP_006872341.1, WP_006872339.1, WP_006871545.1, WP_006872340.1, WP_040534849.1, WP_006869991.1

Subsystem: Pentose phosphate pathway